A KEGG organism pathway
Organism: Moritella sp. 36 (Prokaryotes > Bacteria > other Gammaproteobacteria > Moritella)
Derived from the reference map by orthology, which does not show that the pathway is active here.
Only part of this genome's gene assignments is listed here.

[Reactions]
  UDP-N-acetyl-alpha-D-glucosamine => UDP-2-acetamido-4-dehydro-2,6-dideoxyglucose. UDP-N-acetyl-alpha-D-glucosamine <=> UDP-2-acetamido-4-dehydro-2,6-dideoxyglucose + H2O (R10266, EC 4.2.1.135). Catalysed by UDP-N-acetylglucosamine 4,6-dehydratase: HWV03_03055.

Name of this pathway: Teichoic acid biosynthesis - Moritella sp. 36
KEGG pathway moq00552
Class: Metabolism > Glycan biosynthesis and metabolism
